AGORA2 Providencia stuartii MRSN 2154: Terpenoid backbone biosynthesis
Organism: Providencia stuartii MRSN 2154
19 reactions and 18 genes.
Reactions are grouped by the subsystem they have in other AGORA2 strains.

- Glyceraldehyde 3-phosphate + H+ + Pyruvate → CO2 + 1-deoxy-D-xylulose 5-phosphate in the cytoplasm. 1-deoxy-D-xylulose 5-phosphate synthase (EC 4.1.3.37), encoded by 1157951.4.1364.peg. MetaNetX MNXR55306.
- 1-deoxy-D-xylulose 5-phosphate + H+ + NADPH ⇌ 2-C-methyl-D-erythritol 4-phosphate + NADP+ in the cytoplasm. 1-deoxy-D-xylulose reductoisomerase, reversible (EC 1.1.1.267), encoded by S70_RS14730 or ispC [WP_014657682.1]. MetaNetX MNXR1818.
- 2-C-methyl-D-erythritol 4-phosphate + CTP + H+ → 4-(cytidine 5-diphospho)-2-C-methyl-D-erythritol + Diphosphate in the cytoplasm. 2-C-methyl-D-erythritol 4-phosphate cytidylyltransferase (EC 2.7.7.60), encoded by S70_RS05465 or ispD [WP_014656631.1]. MetaNetX MNXR69431.
- 4-(cytidine 5-diphospho)-2-C-methyl-D-erythritol + ATP → 2-phospho-4-(cytidine 5-diphospho)-2-C-methyl-D-erythritol + ADP + H+ in the cytoplasm. 4-(cytidine 5-diphospho)-2-C-methyl-D-erythritol kinase (EC 2.7.1.148), encoded by S70_RS19585. MetaNetX MNXR1102.
- 2-phospho-4-(cytidine 5-diphospho)-2-C-methyl-D-erythritol → 2-C-methyl-D-erythritol 2,4-cyclodiphosphate + CMP in the cytoplasm. 2-C-methyl-D-erythritol 2,4-cyclodiphosphate synthase (EC 4.6.1.12), encoded by ispF [WP_004922911.1] or S70_RS05460. MetaNetX MNXR3474.
- 2-C-methyl-D-erythritol 2,4-cyclodiphosphate + NADH → 1-hydroxy-2-methyl-2-(E)-butenyl 4-diphosphate + H2O + NAD+ in the cytoplasm. 2C-methyl-D-erythritol 2,4 cyclodiphosphate dehydratase (EC 1.17.7.1), encoded by S70_RS02890. MetaNetX MNXR55700.
- 1-hydroxy-2-methyl-2-(E)-butenyl 4-diphosphate + H+ + NADH → Dimethylallyl diphosphate + H2O + NAD+ in the cytoplasm. 1-hydroxy-2-methyl-2-(E)-butenyl 4-diphosphate reductase (dmpp) (EC 1.17.1.2), encoded by ispH [WP_004926791.1] or S70_RS07035. MetaNetX MNXR68731.
- Aspulvinone E + 2 Dimethylallyl diphosphate ⇌ Aspulvinone H + 2 Diphosphate in the cytoplasm. Dimethylallyl-diphosphate:aspulvinone-E dimethylallyltransferase, encoded by S70_RS08225.
- 1-hydroxy-2-methyl-2-(E)-butenyl 4-diphosphate + H+ + NADPH ⇌ Dimethylallyl diphosphate + H2O + NADP+ in the cytoplasm. 4-hydroxy-3-methylbut-2-enyl diphosphate reductase (NADP), reversible (EC 1.17.1.2), encoded by S70_RS07035 or ispH [WP_004926791.1]. MetaNetX MNXR71767.
- Dimethylallyl diphosphate + Leachianone G ⇌ Diphosphate + Sophoraflavanone G in the cytoplasm. dimethylallyl-diphosphate:leachianone-G 2-dimethylallyltransferase, encoded by S70_RS11705.
- Dimethylallyl diphosphate + Naringenin ⇌ Flavaprenin + Diphosphate in the cytoplasm. dimethylallyl-diphosphate:naringenin 8-dimethylallyltransferase, encoded by S70_RS10835 or VQ573_RS19785 [WP_004924644.1].
- 1-hydroxy-2-methyl-2-(E)-butenyl 4-diphosphate + H+ + NADH → H2O + Isopentenyl diphosphate + NAD+ in the cytoplasm. 1-hydroxy-2-methyl-2-(E)-butenyl 4-diphosphate reductase (ipdp) (EC 1.17.1.2), encoded by S70_RS07035 or ispH [WP_004926791.1]. MetaNetX MNXR55660.
- 2-trans,6-trans,10-trans-geranylgeranyl diphosphate(3-) + Isopentenyl diphosphate → all-trans-Pentaprenyl diphosphate + Diphosphate in the cytoplasm. geranylgeranyltranstransferase (EC 2.5.1.81), encoded by S70_RS11910 or ispB [WP_004915749.1]. MetaNetX MNXR71442.
- Isopentenyl diphosphate + all-trans-Pentaprenyl diphosphate → all-trans-Hexaprenyl diphosphate + Diphosphate in the cytoplasm. trans-pentaprenyltranstransferase (EC 2.5.1.90), encoded by S70_RS11910 or ispB [WP_004915749.1]. MetaNetX MNXR74519.
- all-trans-Hexaprenyl diphosphate + Isopentenyl diphosphate → all-trans-Heptaprenyl diphosphate + Diphosphate in the cytoplasm. trans-hexaprenyltranstransferase (EC 2.5.1.30), encoded by ispB [WP_004915749.1] or S70_RS11910. MetaNetX MNXR69238.
- all-trans-Heptaprenyl diphosphate + Isopentenyl diphosphate → all-trans-Octaprenyl diphosphate + Diphosphate in the cytoplasm. all-trans-Heptaprenyltransferase (EC 2.5.1.90), encoded by ispB [WP_004915749.1] or S70_RS11910. MetaNetX MNXR74518.
- 1-hydroxy-2-methyl-2-(E)-butenyl 4-diphosphate + H+ + NADPH → H2O + Isopentenyl diphosphate + NADP+ in the cytoplasm. isopentenyl-diphosphateNAD(P)+ oxidoreductase (EC 1.17.1.2), encoded by ispH [WP_004926791.1] or S70_RS07035. MetaNetX MNXR57060.
- H2O + O2 + Prenyl-L-cysteine → L-cysteine + Hydrogen peroxide + Prenal in the cytoplasm. S-prenyl-L-cysteine:oxygen oxidoreductase, encoded by msrA [WP_014657317.1].
- 4-hydroxybenzoate + all-trans-Nonaprenyl diphosphate; solanesyl diphosphate ⇌ Nonaprenyl-4-hydroxybenzoate + Diphosphate in the cytoplasm. solanesyl-diphosphate:4-hydroxybenzoate nonaprenyltransferase, encoded by S70_RS08225.

Genes: S70_RS19585, S70_RS08225, ispH, S70_RS07035, S70_RS14730, ispC, 1157951.4.1364.peg, S70_RS11910, ispB, S70_RS11705, S70_RS02890, ispF, S70_RS05460, S70_RS05465, ispD, S70_RS10835, VQ573_RS19785, msrA